Mureine biosynthesis in Tardiphaga robiniae 581

Genome GCF_014189415.1 (Alphaproteobacteria); 11 of 11 orthologous groups present.

- MurA, UDP-N-acetylglucosamine enolpyruvyl transferase (COG0766; EC 2.5.1.7): HB776_RS18230 (WP_184511827.1, 429 aa)
  phosphoenolpyruvate + UDP-N-acetyl-alpha-D-glucosamine = UDP-N-acetyl-3-O-(1-carboxyvinyl)-alpha-D-glucosamine + phosphate
- MurB, UDP-N-acetylmuramate dehydrogenase (COG0812; 1.3.1.98): HB776_RS02180 (WP_184514699.1, 306 aa)
  UDP-N-acetyl-alpha-D-muramate + NADP(+) = UDP-N-acetyl-3-O-(1-carboxyvinyl)-alpha-D-glucosamine + NADPH + H(+)
- MurC, UDP-N-acetylmuramate-alanine ligase (COG0773; EC 6.3.2.8): HB776_RS02175 (WP_184514697.1, 467 aa)
  UDP-N-acetyl-alpha-D-muramate + L-alanine + ATP = UDP-N-acetyl-alpha-D-muramoyl-L-alanine + ADP + phosphate + H(+)
- MurD, UDP-N-acetylmuramoylalanine-D-glutamate ligase (COG0771; EC 6.3.2.9): HB776_RS02140 (WP_184514686.1, 465 aa)
  UDP-N-acetyl-alpha-D-muramoyl-L-alanine + D-glutamate + ATP = UDP-N-acetyl-alpha-D-muramoyl-L-alanyl-D-glutamate + ADP + phosphate + H(+)
- MurE, UDP-N-acetylmuramyl tripeptide synthase (COG0769; EC 6.3.2.13): HB776_RS02125 (WP_184514680.1, 484 aa)
  UDP-N-acetyl-alpha-D-muramoyl-L-alanyl-D-glutamate + meso-2,6-diaminopimelate + ATP = UDP-N-acetyl-alpha-D-muramoyl-L-alanyl-gamma-D-glutamyl-meso-2,6-diaminopimelate + ADP + phosphate + H(+)
- MurF, UDP-N-acetylmuramyl pentapeptide synthase (COG0770; EC 6.3.2.10): HB776_RS02130 (WP_184514682.1, 478 aa)
  UDP-N-acetyl-alpha-D-muramoyl-L-alanyl-gamma-D-glutamyl-L-lysine + D-alanyl-D-alanine + ATP = UDP-N-acetyl-alpha-D-muramoyl-L-alanyl-gamma-D-glutamyl-L-lysyl-D-alanyl-D-alanine + ADP + phosphate + H(+)
- Rfe, UDP-N-acetylmuramyl pentapeptide phosphotransferase/UDP-N-acetylglucosamine-1-phosphate transferase (COG0472; EC 2.7.8.13): HB776_RS02135 (WP_184514684.1, 360 aa), HB776_RS03480 (WP_184515139.1, 337 aa)
  UDP-N-acetyl-alpha-D-muramoyl-L-alanyl-gamma-D-glutamyl-L-lysyl-D-alanyl-D-alanine + di-trans,octa-cis-undecaprenyl phosphate = Mur2Ac(oyl-L-Ala-gamma-D-Glu-L-Lys-D-Ala-D-Ala)-di-trans,octa-cis-undecaprenyl diphosphate + UMP
- MurG, UDP-N-acetylglucosamine:LPS N-acetylglucosamine transferase (COG0707; EC 2.4.1.227): HB776_RS02155 (WP_184514690.1, 367 aa)
  Mur2Ac(oyl-L-Ala-gamma-D-Glu-L-Lys-D-Ala-D-Ala)-di-trans,octa-cis-undecaprenyl diphosphate + UDP-N-acetyl-alpha-D-glucosamine = beta-D-GlcNAc-(1->4)-Mur2Ac(oyl-L-Ala-gamma-D-Glu-L-Lys-D-Ala-D-Ala)-di-trans,octa-cis-undecaprenyl diphosphate + UDP + H(+)
- MurI, Glutamate racemase (COG0796; EC 5.1.1.3): HB776_RS13360 (WP_184518349.1, 263 aa)
  L-glutamate = D-glutamate
- DdlA, D-alanine-D-alanine ligase (COG1181; EC 6.3.2.4): HB776_RS02190 (WP_184514700.1, 336 aa), HB776_RS22240 (WP_184512298.1, 344 aa)
  2 D-alanine + ATP = D-alanyl-D-alanine + ADP + phosphate + H(+)
- Alr, Alanine racemase (COG0787; EC 5.1.1.1): HB776_RS10340 (WP_184517440.1, 396 aa), HB776_RS25800 (WP_184512859.1, 387 aa)
  L-alanine = D-alanine
